CTP biosynthesis via de novo pathway in Kaistella chaponensis

Class: Pyrimidine metabolism. Proteins placed by automatic annotation (unreviewed entries).

Sub-pathway: UDP from UMP (UMPK route)
Step 1 of 1: UMP kinase (EC 2.7.4.22). Genes: pyrH (SAMN05421789_103222, A0A1N7KJ14)
  UMP + ATP = UDP + ADP [RHEA:24400]

Sub-pathway: CTP from UDP
Step 2 of 2: CTP synthase (glutamine hydrolyzing) (EC 6.3.4.2). Genes: pyrG (SAMN05421789_104274, A0A1N7L750)
  UTP + L-glutamine + ATP + H2O = CTP + L-glutamate + ADP + phosphate + 2 H(+) [RHEA:26426]
  L-glutamine + H2O = L-glutamate + NH4(+) [RHEA:15889]
  UTP + NH4(+) + ATP = CTP + ADP + phosphate + 2 H(+) [RHEA:16597]
